# Terpenoid backbone biosynthesis - Acinetobacter tibetensis
KEGG pathway atz00900
Organism: Acinetobacter tibetensis (Prokaryotes > Bacteria > other Gammaproteobacteria > Acinetobacter)
The steps and any description are KEGG's general ones. This genome's genes are matched to them by orthology.
Class: Metabolism > Metabolism of terpenoids and polyketides

C5 isoprenoid biosynthesis, non-mevalonate pathway (module M00096, partly present)
(1) D-Glyceraldehyde 3-phosphate + Pyruvate <=> 1-Deoxy-D-xylulose 5-phosphate. Pyruvate + D-Glyceraldehyde 3-phosphate <=> 1-Deoxy-D-xylulose 5-phosphate + CO2 (R05636, EC 2.2.1.7). Catalysed by 1-deoxy-D-xylulose-5-phosphate synthase: dxs (M5E07_01570).
(2) 1-Deoxy-D-xylulose 5-phosphate => 2-C-Methyl-D-erythritol 4-phosphate. 2-C-Methyl-D-erythritol 4-phosphate + NADP+ <=> 1-Deoxy-D-xylulose 5-phosphate + NADPH + H+ (R05688, EC 1.1.1.267). Catalysed by 1-deoxy-D-xylulose-5-phosphate reductoisomerase: ispC (M5E07_09145).
(3) 2-C-Methyl-D-erythritol 4-phosphate => 4-(Cytidine 5'-diphospho)-2-C-methyl-D-erythritol. 2-C-Methyl-D-erythritol 4-phosphate + CTP <=> 4-(Cytidine 5'-diphospho)-2-C-methyl-D-erythritol + Diphosphate (R05633, EC 2.7.7.60). Catalysed by 2-C-methyl-D-erythritol 4-phosphate cytidylyltransferase: ispD (M5E07_08900).
(4) 4-(Cytidine 5'-diphospho)-2-C-methyl-D-erythritol => 2-Phospho-4-(cytidine 5'-diphospho)-2-C-methyl-D-erythritol. 4-(Cytidine 5'-diphospho)-2-C-methyl-D-erythritol + ATP <=> 2-Phospho-4-(cytidine 5'-diphospho)-2-C-methyl-D-erythritol + ADP (R05634, EC 2.7.1.148). Catalysed by 4-diphosphocytidyl-2-C-methyl-D-erythritol kinase: ispE (M5E07_11935).
(5) 2-Phospho-4-(cytidine 5'-diphospho)-2-C-methyl-D-erythritol => 2-C-Methyl-D-erythritol 2,4-cyclodiphosphate. 2-Phospho-4-(cytidine 5'-diphospho)-2-C-methyl-D-erythritol <=> 2-C-Methyl-D-erythritol 2,4-cyclodiphosphate + CMP (R05637, EC 4.6.1.12). Catalysed by 2-C-methyl-D-erythritol 2,4-cyclodiphosphate synthase: ispF (M5E07_08880).
(6) 2-C-Methyl-D-erythritol 2,4-cyclodiphosphate => 1-Hydroxy-2-methyl-2-butenyl 4-diphosphate. 2-C-Methyl-D-erythritol 2,4-cyclodiphosphate + 2 Reduced ferredoxin <=> 1-Hydroxy-2-methyl-2-butenyl 4-diphosphate + H2O + 2 Oxidized ferredoxin (R08689, EC 1.17.7.1). Catalysed by (E)-4-hydroxy-3-methylbut-2-enyl-diphosphate synthase: ispG (M5E07_02390). Alternatively: 1-Hydroxy-2-methyl-2-butenyl 4-diphosphate + H2O + Oxidized flavodoxin <=> 2-C-Methyl-D-erythritol 2,4-cyclodiphosphate + Reduced flavodoxin (R10859, EC 1.17.7.3). Catalysed by (E)-4-hydroxy-3-methylbut-2-enyl-diphosphate synthase: ispG.
(7) 1-Hydroxy-2-methyl-2-butenyl 4-diphosphate => Isopentenyl diphosphate. 1-Hydroxy-2-methyl-2-butenyl 4-diphosphate + 2 Reduced ferredoxin + 2 H+ <=> Isopentenyl diphosphate + 2 Oxidized ferredoxin + H2O (R05884, EC 1.17.7.4). Catalysed by 4-hydroxy-3-methylbut-2-en-1-yl diphosphate reductase: ispH (M5E07_01325).
(8) Isopentenyl diphosphate <=> Dimethylallyl diphosphate. Reaction R01123. No gene is listed for this step.

C10-C20 isoprenoid biosynthesis, bacteria (module M00364, partly present)
(1) Dimethylallyl diphosphate + Isopentenyl diphosphate => Geranyl diphosphate. Dimethylallyl diphosphate + Isopentenyl diphosphate <=> Diphosphate + Geranyl diphosphate (R01658, EC 2.5.1.1). Catalysed by farnesyl diphosphate synthase: M5E07_12270.
(2) Geranyl diphosphate + Isopentenyl diphosphate => trans,trans-Farnesyl diphosphate. Geranyl diphosphate + Isopentenyl diphosphate <=> Diphosphate + trans,trans-Farnesyl diphosphate (R02003, EC 2.5.1.10). Catalysed by farnesyl diphosphate synthase: M5E07_12270.
(3) trans,trans-Farnesyl diphosphate + Isopentenyl diphosphate => Geranylgeranyl diphosphate. Reaction R02061. No gene is listed for this step.

Further reactions
  Acetyl-CoA <=> Acetoacetyl-CoA. 2 Acetyl-CoA <=> CoA + Acetoacetyl-CoA (R00238, EC 2.3.1.9). Catalysed by acetyl-CoA C-acetyltransferase: M5E07_07310, M5E07_11085, M5E07_13130, M5E07_13185.
  1-Hydroxy-2-methyl-2-butenyl 4-diphosphate => Dimethylallyl diphosphate. Dimethylallyl diphosphate + 2 Oxidized ferredoxin + H2O <=> 1-Hydroxy-2-methyl-2-butenyl 4-diphosphate + 2 Reduced ferredoxin + 2 H+ (R08210, EC 1.17.7.4). Catalysed by 4-hydroxy-3-methylbut-2-en-1-yl diphosphate reductase: ispH.
  trans,trans-Farnesyl diphosphate => di-trans,poly-cis-Undecaprenyl diphosphate. trans,trans-Farnesyl diphosphate + 8 Isopentenyl diphosphate <=> di-trans,poly-cis-Undecaprenyl diphosphate + 8 Diphosphate (R06447, EC 2.5.1.31). Catalysed by undecaprenyl diphosphate synthase: uppS (M5E07_09155).
  trans,trans-Farnesyl diphosphate => all-trans-Octaprenyl diphosphate. trans,trans-Farnesyl diphosphate + 5 Isopentenyl diphosphate <=> all-trans-Octaprenyl diphosphate + 5 Diphosphate (R09248, EC 2.5.1.90). Catalysed by octaprenyl-diphosphate synthase: M5E07_12115.
